AGORA2 Lactobacillus agilis UMNLA4: Terpenoid backbone biosynthesis
Organism: Lactobacillus agilis UMNLA4
6 reactions and 3 genes.
Reactions are grouped by the subsystem they have in other AGORA2 strains.

1. geranylgeranyltranstransferase, EC 2.5.1.81
   2-trans,6-trans,10-trans-geranylgeranyl diphosphate(3-) + Isopentenyl diphosphate → all-trans-Pentaprenyl diphosphate + Diphosphate  (cytoplasm)
   Genes: AYP72_RS08800

2. trans-pentaprenyltranstransferase, EC 2.5.1.90
   Isopentenyl diphosphate + all-trans-Pentaprenyl diphosphate → all-trans-Hexaprenyl diphosphate + Diphosphate  (cytoplasm)
   Genes: AYP72_RS08800

3. trans-hexaprenyltranstransferase, EC 2.5.1.30
   all-trans-Hexaprenyl diphosphate + Isopentenyl diphosphate → all-trans-Heptaprenyl diphosphate + Diphosphate  (cytoplasm)
   Genes: AYP72_RS08800 and unknown gene

4. all-trans-Heptaprenyltransferase, EC 2.5.1.90
   all-trans-Heptaprenyl diphosphate + Isopentenyl diphosphate → all-trans-Octaprenyl diphosphate + Diphosphate  (cytoplasm)

5. 2-C-methyl-D-erythritol 4-phosphate cytidylyltransferase, EC 2.7.7.60
   2-C-methyl-D-erythritol 4-phosphate + CTP + H+ → 4-(cytidine 5-diphospho)-2-C-methyl-D-erythritol + Diphosphate  (cytoplasm)
   Genes: AYP72_RS11085

6. 4-(cytidine 5-diphospho)-2-C-methyl-D-erythritol kinase, EC 2.7.1.148
   4-(cytidine 5-diphospho)-2-C-methyl-D-erythritol + ATP → 2-phospho-4-(cytidine 5-diphospho)-2-C-methyl-D-erythritol + ADP + H+  (cytoplasm)
   Genes: AYP72_RS07300